Organism: Hordeum vulgare
Source: MapMan bin assignment (PLAZA 5.0)

Scaffold component A (1):
Horvu_MOREX_5H01G286900

Regulatory component B (3):
Horvu_MOREX_3H01G310000, Horvu_MOREX_6H01G261100, Horvu_MOREX_7H01G511400

Regulatory component B1 (8):
Horvu_MOREX_5H01G500300, Horvu_MOREX_3H01G146000, Horvu_MOREX_5H01G718900, Horvu_MOREX_2H01G505900, Horvu_MOREX_4H01G025000, Horvu_MOREX_1H01G546900, Horvu_MOREX_1H01G170000, Horvu_MOREX_7H01G426600

Regulatory component B2 (3):
Horvu_MOREX_1H01G138100, Horvu_MOREX_1H01G257400, Horvu_MOREX_6H01G231000

Catalytic component C (5):
Horvu_MOREX_5H01G644800, Horvu_MOREX_7H01G502300, Horvu_MOREX_6H01G256200, Horvu_MOREX_4H01G431100, Horvu_MOREX_5H01G431600

MapMan bin: Protein modification > phosphorylation > protein serine/threonine phosphatase superfamily > PPP Fe-Zn-dependent phosphatase families > PP2A-class  phosphatase complexes
Identifier: 18.4.25.1.2
Parent bin: Protein modification > phosphorylation > protein serine/threonine phosphatase superfamily > PPP Fe-Zn-dependent phosphatase families
Child terms with annotated genes: Protein modification > phosphorylation > protein serine/threonine phosphatase superfamily > PPP Fe-Zn-dependent phosphatase families > PP2A-class  phosphatase complexes > scaffold component A (1); Protein modification > phosphorylation > protein serine/threonine phosphatase superfamily > PPP Fe-Zn-dependent phosphatase families > PP2A-class  phosphatase complexes > regulatory component B (3); Protein modification > phosphorylation > protein serine/threonine phosphatase superfamily > PPP Fe-Zn-dependent phosphatase families > PP2A-class  phosphatase complexes > regulatory component B1 (8); Protein modification > phosphorylation > protein serine/threonine phosphatase superfamily > PPP Fe-Zn-dependent phosphatase families > PP2A-class  phosphatase complexes > regulatory component B2 (3); Protein modification > phosphorylation > protein serine/threonine phosphatase superfamily > PPP Fe-Zn-dependent phosphatase families > PP2A-class  phosphatase complexes > catalytic component C (5)
